Fructose and mannose metabolism in Corynebacterium coyleae UMB0147 16933 8 1 1
Subsystem of AGORA2 Corynebacterium coyleae UMB0147 16933 8 1 1, a genome-scale metabolic model of Corynebacterium coyleae UMB0147 16933 8 1 1, version 2.01. It holds 4 reactions and 4 genes.

reaction | equation | compartment | EC | gene rule | PMID
D-Fructose 1-Phosphate D-Glyceraldehyde-3-Phosphate-Lyase | D-Fructose 1-phosphate <=> Dihydroxyacetone phosphate + D-Glyceraldehyde | cytosol | 4.1.2.13 | CYJ45_RS09010 | -
Hexokinase (D-Mannose:ATP) | ATP + D-Mannose => ADP + H+ + D-Mannose 6-phosphate | cytosol | 2.7.1.1, 2.7.1.7 | - | -
Mannose-6-Phosphate Isomerase | D-Mannose 6-phosphate <=> D-Fructose 6-phosphate | cytosol | 5.3.1.8 | CYJ45_RS01235 or CYJ45_RS05245 | -
Phosphomannomutase | D-Mannose 1-phosphate <=> D-Mannose 6-phosphate | cytosol | 5.4.2.8 | CYJ45_RS05240 | -